phaeogem Aureococcus anophagefferens: protein N-glycosylation initial phase (eukaryotic)
Organism: Aureococcus anophagefferens
16 reactions and 34 genes.

1. UDP-glucose dolichyl-phosphate glucosyltransferase (2.4.1.117-RXN)
   UDP-α-D-glucose + a dolichyl phosphate -> a dolichyl β-D-glucosyl phosphate + UDP  (cytosol)
   Genes: EGB11384

2. ALG6 (RXN-5470)
   a dolichyl β-D-glucosyl phosphate + α-D-Man-(1→2)-α-D-Man-(1→2)-α-D-Man-(1→3)-[α-D-Man-(1→2)-α-D-Man-(1→3)-[α-D-Man-(1→2)-α-D-Man-(1→6)]-α-D-Man-(1→6)]-β-D-Man-(1→4)-β-D-GlcNAc-(1→4)-α-D-GlcNAc-diphosphodolichol -> α-D-Glc-(1→3)-α-D-Man-(1→2)-α-D-Man-(1→2)-α-D-Man-(1→3)-[α-D-Man-(1→2)-α-D-Man-(1→3)-[α-D-Man-(1→2)-α-D-Man-(1→6)]-α-D-Man-(1→6)]-β-D-Man-(1→4)-β-D-GlcNAc-(1→4)-α-D-GlcNAc-diphosphodolichol + a dolichyl phosphate + H+  (cytosol)
   Genes: (EGB04457) or (EGB07720) or (EGB04379)

3. dolichyl-P-Glc:Glc1Man2GlcNAc2-PPdolichol α-1,3-glucosyltransferase (RXN-5471)
   a dolichyl β-D-glucosyl phosphate + α-D-Glc-(1→3)-α-D-Man-(1→2)-α-D-Man-(1→2)-α-D-Man-(1→3)-[α-D-Man-(1→2)-α-D-Man-(1→3)-[α-D-Man-(1→2)-α-D-Man-(1→6)]-α-D-Man-(1→6)]-β-D-Man-(1→4)-β-D-GlcNAc-(1→4)-α-D-GlcNAc-diphosphodolichol -> α-D-Glc-(1→3)-α-D-Glc-(1→3)-α-D-Man-(1→2)-α-D-Man-(1→2)-α-D-Man-(1→3)-[α-D-Man-(1→2)-α-D-Man-(1→3)-[α-D-Man-(1→2)-α-D-Man-(1→6)]-α-D-Man-(1→6)]-β-D-Man-(1→4)-β-D-GlcNAc-(1→4)-α-D-GlcNAc-diphosphodolichol + a dolichyl phosphate + H+  (cytosol)
   Genes: EGB07720

4. dolichyl-phosphate-glucose-glycolipid alpha-glucosyltransferase (RXN-5472)
   a dolichyl β-D-glucosyl phosphate + α-D-Glc-(1→3)-α-D-Glc-(1→3)-α-D-Man-(1→2)-α-D-Man-(1→2)-α-D-Man-(1→3)-[α-D-Man-(1→2)-α-D-Man-(1→3)-[α-D-Man-(1→2)-α-D-Man-(1→6)]-α-D-Man-(1→6)]-β-D-Man-(1→4)-β-D-GlcNAc-(1→4)-α-D-GlcNAc-diphosphodolichol -> α-D-Glc-(1→2)-α-D-Glc-(1→3)-α-D-Glc-(1→3)-α-D-Man-(1→2)-α-D-Man-(1→2)-α-D-Man-(1→3)-[α-D-Man-(1→2)-α-D-Man-(1→3)-[α-D-Man-(1→2)-α-D-Man-(1→6)]-α-D-Man-(1→6)]-β-D-Man-(1→4)-β-D-GlcNAc-(1→4)-α-D-GlcNAc-diphosphodolichol + a dolichyl phosphate + H+  (cytosol)
   Genes: (EGB04457) or (EGB07720)

5. 2.4.1.119-RXN
   α-D-Glc-(1→2)-α-D-Glc-(1→3)-α-D-Glc-(1→3)-α-D-Man-(1→2)-α-D-Man-(1→2)-α-D-Man-(1→3)-[α-D-Man-(1→2)-α-D-Man-(1→3)-[α-D-Man-(1→2)-α-D-Man-(1→6)]-α-D-Man-(1→6)]-β-D-Man-(1→4)-β-D-GlcNAc-(1→4)-α-D-GlcNAc-diphosphodolichol + a [protein]-L-asparagine -> a dolichyl diphosphate + Glc3Man9(GlcNAc)2-[protein] + H+  (cytosol)
   Genes: (EGB04743) or (EGB10436 and EGB04027 and EGB11685) or (EGB02885) or (EGB02789 and EGB10388) or (EGB10436) or (EGB07100 and EGB13160) or (EGB04493) or (EGB04915)

6. GDP-Man:DolP mannosyltransferase (2.4.1.83-RXN)
   GDP-α-D-mannose + a dolichyl phosphate -> a dolichyl β-D-mannosyl phosphate + GDP  (cytosol)
   Genes: EGB11832

7. ALG3 (RXN-5466)
   a dolichyl β-D-mannosyl phosphate + α-D-Man-(1→2)-α-D-Man-(1→2)-α-D-Man-(1→3)-[α-D-Man-(1→6)]-β-D-Man-(1→4)-β-D-GlcNAc-(1→4)-α-D-GlcNAc-diphosphodolichol -> H+ + α-D-Man-(1→2)-α-D-Man-(1→2)-α-D-Man-(1→3)-[α-D-Man-(1→3)-α-D-Man-(1→6)]-β-D-Man-(1→4)-β-D-GlcNAc-(1→4)-α-D-GlcNAc-diphosphodolichol + a dolichyl phosphate  (cytosol)
   Genes: (EGB06608) or (EGB05070)

8. ALG9 (RXN-5467)
   a dolichyl β-D-mannosyl phosphate + α-D-Man-(1→2)-α-D-Man-(1→2)-α-D-Man-(1→3)-[α-D-Man-(1→3)-α-D-Man-(1→6)]-β-D-Man-(1→4)-β-D-GlcNAc-(1→4)-α-D-GlcNAc-diphosphodolichol -> H+ + α-D-Man-(1→2)-α-D-Man-(1→2)-α-D-Man-(1→3)-[α-D-Man-(1→2)-α-D-Man-(1→3)-α-D-Man-(1→6)]-β-D-Man-(1→4)-β-D-GlcNAc-(1→4)-α-D-GlcNAc-diphosphodolichol + a dolichyl phosphate  (cytosol)
   Genes: EGB11769 and EGB08475

9. ALG12 (RXN-5468)
   a dolichyl β-D-mannosyl phosphate + α-D-Man-(1→2)-α-D-Man-(1→2)-α-D-Man-(1→3)-[α-D-Man-(1→2)-α-D-Man-(1→3)-α-D-Man-(1→6)]-β-D-Man-(1→4)-β-D-GlcNAc-(1→4)-α-D-GlcNAc-diphosphodolichol -> α-D-Man-a-(1→2)-α-D-Man-(1→2)-α-D-Man-(1→3)-[α-D-Man-(1→2)-α-D-Man-(1→3)-[α-D-Man-(1→6)]-α-D-Man-(1→6)]-β-D-Man-(1→4)-β-D-GlcNAc-(1→4)-α-D-GlcNAc-diphosphodolichol + a dolichyl phosphate + H+  (cytosol)
   Genes: EGB12482

10. ALG9 (RXN-5469)
   a dolichyl β-D-mannosyl phosphate + α-D-Man-a-(1→2)-α-D-Man-(1→2)-α-D-Man-(1→3)-[α-D-Man-(1→2)-α-D-Man-(1→3)-[α-D-Man-(1→6)]-α-D-Man-(1→6)]-β-D-Man-(1→4)-β-D-GlcNAc-(1→4)-α-D-GlcNAc-diphosphodolichol -> α-D-Man-(1→2)-α-D-Man-(1→2)-α-D-Man-(1→3)-[α-D-Man-(1→2)-α-D-Man-(1→3)-[α-D-Man-(1→2)-α-D-Man-(1→6)]-α-D-Man-(1→6)]-β-D-Man-(1→4)-β-D-GlcNAc-(1→4)-α-D-GlcNAc-diphosphodolichol + a dolichyl phosphate + H+  (cytosol)
   Genes: EGB11769 and EGB08475

11. 2.7.8.15-RXN
   UDP-N-acetyl-α-D-glucosamine + a dolichyl phosphate -> UMP + N-acetyl-α-D-glucosaminyl-diphosphodolichol  (cytosol)
   Genes: (EGB07936) or (EGB05877)

12. N,N'-diacetylchitobiosylpyrophosphoryldolichol synthase (2.4.1.141-RXN)
   N-acetyl-α-D-glucosaminyl-diphosphodolichol + UDP-N-acetyl-α-D-glucosamine -> N-acetyl-β-D-glucosaminyl-(1→4)-N-acetyl-α-D-glucosaminyl-diphosphodolichol + H+ + UDP  (cytosol)
   Genes: (EGB10833) or (EGB09108) or (EGB08916) or (EGB05065)

13. GDP-mannose-dolichol diphosphochitobiose mannosyltransferase (2.4.1.142-RXN)
   GDP-α-D-mannose + N-acetyl-β-D-glucosaminyl-(1→4)-N-acetyl-α-D-glucosaminyl-diphosphodolichol -> β-D-Man-(1→4)-β-D-GlcNAc-(1→4)-α-D-GlcNAc-diphosphodolichol + GDP + H+  (cytosol)
   Genes: EGB10232

14. ALG2 (gene name, ambiguous) (RXN-5462)
   GDP-α-D-mannose + β-D-Man-(1→4)-β-D-GlcNAc-(1→4)-α-D-GlcNAc-diphosphodolichol -> α-D-Man-(1→3)-β-D-Man-(1→4)-β-D-GlcNAc-(1→4)-α-D-GlcNAc-diphosphodolichol + GDP + H+  (cytosol)
   Genes: (EGB06028) or (EGB07419) or (EGB06427)

15. ALG2 (gene name, ambiguous) (RXN-5463)
   α-D-Man-(1→3)-β-D-Man-(1→4)-β-D-GlcNAc-(1→4)-α-D-GlcNAc-diphosphodolichol + GDP-α-D-mannose -> α-D-Man-(1→3)-[α-D-Man-(1→6)]-α-D-Man-(1→4)-β-D-GlcNAc-(1→4)-α-D-GlcNAc-diphosphodolichol + H+ + GDP  (cytosol)
   Genes: (EGB06028) or (EGB07419) or (EGB06427)

16. ALG11 (RXN-5464)
   2 GDP-α-D-mannose + α-D-Man-(1→3)-[α-D-Man-(1→6)]-α-D-Man-(1→4)-β-D-GlcNAc-(1→4)-α-D-GlcNAc-diphosphodolichol -> α-D-Man-(1→2)-α-D-Man-(1→2)-α-D-Man-(1→3)-[α-D-Man-(1→6)]-β-D-Man-(1→4)-β-D-GlcNAc-(1→4)-α-D-GlcNAc-diphosphodolichol + 2 GDP + 2 H+  (cytosol)
   Genes: (EGB10003) or (EGB09356 and EGB11152)